Organism: Homo sapiens
Modification: phosphorylation
Evidence: text mining, prediction, high-throughput screens or automatic expansion of pathway diagrams; not curated as such by hand; the effect may be indirect

Proteins and sites reported downstream:
- EIF4ENIF1: Ser757 [PhosphoNetworks]
- KIF24: Ser810 [RLIMS-P; PMID 26290419]
- MAP2K7: Ser271 [PhosphoNetworks]
- NDC80: Thr34 [PhosphoNetworks]
- PKM: Thr524 [Sparser; PMID 34168996]
- RAD51AP1: Ser327 [REACH; PMID 32978522]
- RPS6KA2: Ser106 [PhosphoNetworks]
- SAFB2: Ser349 [PhosphoNetworks]
- SERBP1: Ser322 [PhosphoNetworks]
- SRSF1: Thr29 [PhosphoNetworks]
- SUFU: Thr225 [Sparser; PMID 31429406]; Ser352 [Sparser; PMID 31429406]
- ZYX: Thr159 [PhosphoNetworks]; Ser278 [PhosphoNetworks]

Upstream protein: NEK2
Protein name: Serine/threonine-protein kinase Nek2